EMBL GEMs Thalassobius maritimus DSM 28223: Threonine and Lysine Metabolism
Organism: Thalassobius maritimus DSM 28223
13 reactions and 14 genes.
The model file names no subsystems; reactions are grouped by the subsystem or pathway that their identifiers have in BiGG, VMH, KEGG or MetaCyc, so a group may be only a fragment of its pathway.

- L-Aspartate + ATP <-> 4-Phospho-L-aspartate + ADP in the cytosol. Aspartate kinase (EC 2.7.2.4), encoded by WP_072793969.1.
- L-Aspartate 4-semialdehyde + NADP+ + Phosphate <-> 4-Phospho-L-aspartate + H+ + NADPH in the cytosol. Aspartate-semialdehyde dehydrogenase (EC 1.2.1.11), encoded by WP_072792181.1.
- L-Allo-threonine + NADP+ <-> L-2-Amino-3-oxobutanoate + H+ + NADPH in the cytosol. L-allo-threonine dehydrogenase (EC 1.1.1.381), encoded by WP_072793414.1.
- L-Homoserine + NADP+ <-> L-Aspartate 4-semialdehyde + H+ + NADPH in the cytosol. Homoserine dehydrogenase (NADPH) (EC 1.1.1.3), encoded by WP_072793695.1.
- L-Aspartate 4-semialdehyde + Pyruvate -> 2,3-Dihydrodipicolinate + H+ + 2 H2O in the cytosol. Dihydrodipicolinate synthase, encoded by WP_072793340.1 or WP_072794314.1.
- 2,3-Dihydrodipicolinate + H+ + NADPH -> NADP+ + 2,3,4,5-Tetrahydrodipicolinate in the cytosol. Dihydrodipicolinate reductase (NADPH) (EC 1.3.1.26), encoded by WP_072793374.1.
- H2O + Succinyl-CoA + 2,3,4,5-Tetrahydrodipicolinate -> CoA + N-Succinyl-2-L-amino-6-oxoheptanedioate in the cytosol. Tetrahydrodipicolinate succinylase (EC 2.3.1.117), encoded by WP_072792309.1.
- 2-Oxoglutarate + N-Succinyl-LL-2,6-diaminoheptanedioate <-> L-Glutamate + N-Succinyl-2-L-amino-6-oxoheptanedioate in the cytosol. Succinyldiaminopimelate transaminase (EC 2.6.1.17), encoded by WP_072791255.1 or WP_072793397.1.
- ATP + L-Homoserine -> ADP + H+ + O-Phospho-L-homoserine in the cytosol. Homoserine kinase (EC 2.7.1.39), no gene assigned.
- H2O + O-Phospho-L-homoserine -> Phosphate + L-Threonine in the cytosol. Threonine synthase (EC 4.2.3.1), encoded by WP_072793958.1.
- H2O + N-Succinyl-LL-2,6-diaminoheptanedioate -> LL-2,6-Diaminoheptanedioate + Succinate in the cytosol. Succinyl-diaminopimelate desuccinylase (EC 3.5.1.18), encoded by WP_072792305.1.
- LL-2,6-Diaminoheptanedioate <-> Meso-2,6-Diaminoheptanedioate in the cytosol. Diaminopimelate epimerase (EC 5.1.1.7), encoded by WP_072792354.1.
- Meso-2,6-Diaminoheptanedioate + H+ -> CO2 + L-Lysine in the cytosol. Diaminopimelate decarboxylase (EC 4.1.1.20), encoded by WP_072793173.1.

Genes: WP_072792181.1, WP_072793969.1, WP_072793414.1, WP_072793173.1, WP_072792354.1, WP_072793374.1, WP_072793340.1, WP_072794314.1, WP_072793695.1, WP_072792305.1, WP_072791255.1, WP_072793397.1, WP_072792309.1, WP_072793958.1